Peptidoglycan recycling in Arcticibacter svalbardensis MN12-7

Class: Cell wall biogenesis. Proteins placed by automatic annotation (unreviewed entries).

Member: anhydro-N-acetylmuramic acid kinase (EC 2.7.1.170). Genes: anmK (ADIARSV_2293, R9GS39)
  1,6-anhydro-N-acetyl-beta-muramate + ATP + H2O = N-acetyl-D-muramate 6-phosphate + ADP + H(+) [RHEA:24952]
